3-deoxy-D-manno-octulosonate biosynthesis in Pectobacterium parmentieri

Class: Carbohydrate biosynthesis. Proteins placed by automatic annotation (unreviewed entries).

Sub-pathway: 3-deoxy-D-manno-octulosonate from D-ribulose 5-phosphate
Step 2 of 3: 3-deoxy-8-phosphooctulonate synthase (EC 2.5.1.55). Genes: kdsA (W5S_2383, A0A0H3I945)
  D-arabinose 5-phosphate + phosphoenolpyruvate + H2O = 3-deoxy-alpha-D-manno-2-octulosonate-8-phosphate + phosphate [RHEA:14053]
Step 3 of 3: 3-deoxy-manno-octulosonate-8-phosphatase (EC 3.1.3.45). Genes: W5S_0299 (A0A0H3HX44)
  3-deoxy-alpha-D-manno-2-octulosonate-8-phosphate + H2O = 3-deoxy-alpha-D-manno-oct-2-ulosonate + phosphate [RHEA:11500]
